One subsystem of EMBL GEMs Jeotgalibacillus malaysiensis D5, a genome-scale metabolic model of Jeotgalibacillus malaysiensis D5: 4 reactions and 4 genes.
The model file names no subsystems; reactions are grouped by the subsystem or pathway that their identifiers have in BiGG, VMH, KEGG or MetaCyc, so a group may be only a fragment of its pathway.

1. Biotin synthase, EC 2.8.1.6
   Dethiobiotin + 2 Sulfur => Biotin + H+ + Hydrogen sulfide  (cytosol)
   Genes: WP_039807400.1

2. Uroporphyrinogen methyltransferase, EC 2.1.1.107
   2 S-Adenosyl-L-methionine + Uroporphyrinogen III => 2 S-Adenosyl-L-homocysteine + 2 H+ + Dihydrosirohydrochlorin  (cytosol)
   Genes: WP_039810438.1

3. Sirohydrochlorin dehydrogenase  NAD, EC 1.3.1.76
   NAD+ + Dihydrosirohydrochlorin => H+ + NADH + Sirohydrochlorin  (cytosol)
   Genes: WP_082029076.1

4. Sirohydrochlorin ferrochetalase, EC 4.99.1.4
   Fe2+ + Sirohydrochlorin => 2 H+ + Siroheme  (cytosol)
   Genes: WP_039810436.1

Subsystem: Coenzymes and prosthetic groups